A KEGG organism pathway
Organism: Reichenbachiella carrageenanivorans (Prokaryotes > Bacteria > Bacteroidota > Reichenbachiella)
The steps and any description are KEGG's general ones. This genome's genes are matched to them by orthology.

Reaction sequence 1:
1. L-Glutamate => L-Glutamyl-tRNA(Glu). tRNA(Glu) + L-Glutamate + ATP <=> L-Glutamyl-tRNA(Glu) + Diphosphate + AMP (R05578, EC 6.1.1.17). Catalysed by glutamyl-tRNA synthetase: gltX (N7E81_06490).
2. L-Glutamyl-tRNA(Glu) => (S)-4-Amino-5-oxopentanoate. L-Glutamyl-tRNA(Glu) + NADPH + H+ <=> (S)-4-Amino-5-oxopentanoate + tRNA(Glu) + NADP+ (R04109, EC 1.2.1.70). Catalysed by glutamyl-tRNA reductase: hemA (N7E81_04700).
3. (S)-4-Amino-5-oxopentanoate => 5-Aminolevulinate. 5-Aminolevulinate <=> (S)-4-Amino-5-oxopentanoate (R02272, EC 5.4.3.8). Catalysed by glutamate-1-semialdehyde 2,1-aminomutase: hemL (N7E81_09785).
4. 5-Aminolevulinate => Porphobilinogen. 2 5-Aminolevulinate <=> Porphobilinogen + 2 H2O (R00036, EC 4.2.1.24). Catalysed by porphobilinogen synthase: hemB (N7E81_03920).
5. Porphobilinogen => Hydroxymethylbilane. 4 Porphobilinogen + H2O <=> Hydroxymethylbilane + 4 Ammonia (R00084, EC 2.5.1.61). Catalysed by hydroxymethylbilane synthase: hemC (N7E81_04170).
6. Hydroxymethylbilane => Uroporphyrinogen III. Hydroxymethylbilane <=> Uroporphyrinogen III + H2O (R03165, EC 4.2.1.75). Catalysed by uroporphyrinogen-III synthase: N7E81_03455.
7. Uroporphyrinogen III => Coproporphyrinogen III. Uroporphyrinogen III <=> Coproporphyrinogen III + 4 CO2 (R03197, EC 4.1.1.37). Catalysed by uroporphyrinogen decarboxylase: hemE (N7E81_13325).
8. Coproporphyrinogen III => Protoporphyrinogen IX. Coproporphyrinogen III + Oxygen <=> Protoporphyrinogen IX + 2 CO2 + 2 H2O (R03220, EC 1.3.3.3). Catalysed by coproporphyrinogen III oxidase: hemF (N7E81_09595). Alternatively: Coproporphyrinogen III + 2 S-Adenosyl-L-methionine <=> Protoporphyrinogen IX + 2 CO2 + 2 L-Methionine + 2 5'-Deoxyadenosine (R06895, EC 1.3.98.3). Catalysed by oxygen-independent coproporphyrinogen III oxidase: hemN (N7E81_14115).
9. Protoporphyrinogen IX => Protoporphyrin. Protoporphyrinogen IX + 3 Acceptor <=> Protoporphyrin + 3 Reduced acceptor (R12605, EC 1.3.99.-). Catalysed by protoporphyrinogen IX oxidase: N7E81_15920.
10. Protoporphyrin => Heme. Protoporphyrin + Fe2+ <=> Heme + 2 H+ (R00310, EC 4.98.1.1). Catalysed by protoporphyrin/coproporphyrin ferrochelatase: hemH (N7E81_04290).

Reaction sequence 2 (genes listed for only part of it):
1. Cob(II)yrinate a,c diamide => Adenosyl cobyrinate a,c diamide. 2 ATP + 2 Cob(II)yrinate a,c diamide + [Reduced NADPH---hemoprotein reductase] <=> 2 Triphosphate + 2 Adenosyl cobyrinate a,c diamide + [Oxidized NADPH---hemoprotein reductase] (R12184, EC 2.5.1.17). Catalysed by cob(I)alamin adenosyltransferase: N7E81_11555.
2. Adenosyl cobyrinate a,c diamide => Adenosyl cobyrinate hexaamide. Reaction R05225. No gene is listed for this step.
3. Adenosyl cobyrinate hexaamide => Adenosyl cobinamide. Reaction R07302. No gene is listed for this step.
4. Adenosyl cobinamide => Adenosyl cobinamide phosphate. Adenosyl cobinamide + ATP <=> Adenosyl cobinamide phosphate + ADP (R05221, EC 2.7.1.156). Catalysed by adenosylcobinamide kinase / adenosylcobinamide-phosphate guanylyltransferase: N7E81_12020. Alternatively: Adenosyl cobinamide + GTP <=> Adenosyl cobinamide phosphate + GDP (R06558, EC 2.7.1.156). Catalysed by adenosylcobinamide kinase / adenosylcobinamide-phosphate guanylyltransferase: N7E81_12020.
5. Adenosyl cobinamide phosphate => Adenosine-GDP-cobinamide. Adenosyl cobinamide phosphate + GTP <=> Adenosine-GDP-cobinamide + Diphosphate (R05222, EC 2.7.7.62). Catalysed by adenosylcobinamide kinase / adenosylcobinamide-phosphate guanylyltransferase: N7E81_12020.
6. New starting compound: Dimethylbenzimidazole => N1-(5-Phospho-alpha-D-ribosyl)-5,6-dimethylbenzimidazole. Nicotinate D-ribonucleotide + Dimethylbenzimidazole <=> Nicotinate + N1-(5-Phospho-alpha-D-ribosyl)-5,6-dimethylbenzimidazole + H+ (R04148, EC 2.4.2.21). Catalysed by nicotinate-nucleotide--dimethylbenzimidazole phosphoribosyltransferase: cobT (N7E81_12015).
7. N1-(5-Phospho-alpha-D-ribosyl)-5,6-dimethylbenzimidazole => alpha-Ribazole. N1-(5-Phospho-alpha-D-ribosyl)-5,6-dimethylbenzimidazole + H2O <=> alpha-Ribazole + Orthophosphate (R04594, EC 3.1.3.73). Catalysed by alpha-ribazole phosphatase: cobC (N7E81_12005).
8. Adenosine-GDP-cobinamide + alpha-Ribazole => Cobamide coenzyme. Cobamide coenzyme + GMP <=> Adenosine-GDP-cobinamide + alpha-Ribazole (R05223, EC 2.7.8.26). Catalysed by adenosylcobinamide-GDP ribazoletransferase: N7E81_12010.

Reaction sequence 3 (genes listed for only part of it):
1. L-Glutamyl-tRNA(Glu) => (S)-4-Amino-5-oxopentanoate. Reaction R04109 (hemA), as in step 2 of reaction sequence 1.
2. (S)-4-Amino-5-oxopentanoate => 5-Aminolevulinate. Reaction R02272 (hemL), as in step 3 of reaction sequence 1.
3. 5-Aminolevulinate => Porphobilinogen. Reaction R00036 (hemB), as in step 4 of reaction sequence 1.
4. Porphobilinogen => Hydroxymethylbilane. Reaction R00084 (hemC), as in step 5 of reaction sequence 1.
5. Hydroxymethylbilane => Uroporphyrinogen III. Reaction R03165 (N7E81_03455), as in step 6 of reaction sequence 1.
6. Uroporphyrinogen III => Precorrin 2. 2 S-Adenosyl-L-methionine + Uroporphyrinogen III <=> 2 S-Adenosyl-L-homocysteine + Precorrin 2 (R03194, EC 2.1.1.107). Catalysed by uroporphyrin-III C-methyltransferase: cobA (N7E81_04515).
7. Precorrin 2 => Sirohydrochlorin. Precorrin 2 + NAD+ <=> Sirohydrochlorin + NADH + H+ (R03947, EC 1.3.1.76). Catalysed by precorrin-2 dehydrogenase: N7E81_04520.
8. Sirohydrochlorin => Siroheme. Reaction R02864. No gene is listed for this step.

Further reactions:
Coproporphyrin III => Fe-coproporphyrin III. Fe-coproporphyrin III + 2 H+ <=> Coproporphyrin III + Fe2+ (R11329, EC 4.99.1.9). Catalysed by protoporphyrin/coproporphyrin ferrochelatase: hemH.
Cob(I)yrinate a,c diamide => Adenosyl cobyrinate a,c diamide. Cob(I)yrinate a,c diamide + ATP <=> Adenosyl cobyrinate a,c diamide + Triphosphate (R05220, EC 2.5.1.17). Catalysed by cob(I)alamin adenosyltransferase: N7E81_11555.
Uroporphyrinogen I => Coproporphyrinogen I. Uroporphyrinogen I <=> Coproporphyrinogen I + 4 CO2 (R04972, EC 4.1.1.37). Catalysed by uroporphyrinogen decarboxylase: hemE.
Protoporphyrin => Magnesium protoporphyrin. ATP + Protoporphyrin + Magnesium cation + H2O <=> ADP + Orthophosphate + Magnesium protoporphyrin + 2 H+ (R03877, EC 6.6.1.1). Catalysed by magnesium chelatase subunit I: N7E81_13460.
Bilirubin beta-diglucuronide => D-Urobilinogen. Bilirubin beta-diglucuronide + 2 H2O + 3 Reduced acceptor <=> D-Urobilinogen + 2 D-Glucuronate + 3 Acceptor (R04979, EC 3.2.1.31). Catalysed by beta-glucuronidase: N7E81_09985.
Heme => Heme O. Heme + H2O + trans,trans-Farnesyl diphosphate <=> Heme O + Diphosphate (R07411, EC 2.5.1.141). Catalysed by heme o synthase: cyoE (N7E81_02250).
Heme O => Heme A. Heme O + H2O + 2 Acceptor <=> Heme A + 2 Reduced acceptor (R07412, EC 1.17.99.9). Catalysed by heme a synthase: N7E81_02255.
Cob(I)alamin => Cobamide coenzyme. ATP + Cob(I)alamin <=> Triphosphate + Cobamide coenzyme (R01492, EC 2.5.1.17). Catalysed by cob(I)alamin adenosyltransferase: N7E81_11555.
Cobinamide => Adenosyl cobinamide. ATP + Cobinamide <=> Triphosphate + Adenosyl cobinamide (R07268, EC 2.5.1.17). Catalysed by cob(I)alamin adenosyltransferase: N7E81_11555.

Name of this pathway: Porphyrin metabolism - Reichenbachiella carrageenanivorans
KEGG pathway rcg00860
Class: Metabolism > Metabolism of cofactors and vitamins

Porphyrins are a group of chemical compounds with the backbone ring structure consisting of four linked pyrrole units. Metal complexes of porphyrins, as well as those of corrinoids with the one-carbon shorter ring structure, play important biological roles. They include iron-containing heme, magnesium-containing chlorophyll, nickel-containing coenzyme F430 and cobalt-containing cobamide (such as vitamin B12 coenzyme) as shown in this map.

Modules complete in this genome:
Heme biosynthesis, plants and bacteria, glutamate => heme (M00121)
